Organism: Trichinella spiralis. Proteins placed by automatic annotation (unreviewed entries).

Member: ribonucleoside-diphosphate reductase (EC 1.17.4.1). Genes: Rrm1 (T01_8031, A0A0V1B6Z3)
  a 2'-deoxyribonucleoside 5'-diphosphate + [thioredoxin]-disulfide + H2O = a ribonucleoside 5'-diphosphate + [thioredoxin]-dithiol [RHEA:23252]

Pathway: DNA replication (genetic information processing) in Trichinella spiralis.
